Arginine and proline metabolism - Staphylococcus pettenkoferi
KEGG pathway spet00330
Organism: Staphylococcus pettenkoferi (Prokaryotes > Bacteria > Bacilli > Staphylococcus)
Genes are placed on KEGG's reference pathway by orthology. The organism may not use every step.
Class: Metabolism > Amino acid metabolism

[Proline metabolism (module M00972, complete in this genome)]
(1) L-Ornithine <=> L-Glutamate 5-semialdehyde. L-Ornithine + 2-Oxoglutarate <=> L-Glutamate 5-semialdehyde + L-Glutamate (R00667, EC 2.6.1.13). Catalysed by ornithine--oxo-acid transaminase: CEP67_11640.
(2) L-Glutamate 5-semialdehyde <=> (S)-1-Pyrroline-5-carboxylate. L-Glutamate 5-semialdehyde <=> (S)-1-Pyrroline-5-carboxylate + H2O (R03314). Non-enzymatic.
(3) (S)-1-Pyrroline-5-carboxylate <=> L-Proline. L-Proline + NAD+ <=> (S)-1-Pyrroline-5-carboxylate + NADH + H+ (R01248, EC 1.5.1.2). Catalysed by pyrroline-5-carboxylate reductase: proC (CEP67_02020). Alternatively: L-Proline + NADP+ <=> (S)-1-Pyrroline-5-carboxylate + NADPH + H+ (R01251, EC 1.5.1.2). Catalysed by pyrroline-5-carboxylate reductase: proC.
(4) L-Proline => (S)-1-Pyrroline-5-carboxylate. L-Proline + Quinone <=> (S)-1-Pyrroline-5-carboxylate + Hydroquinone (R01253, EC 1.5.5.2). Catalysed by proline dehydrogenase: CEP67_03260.

[Further reactions]
* Agmatine => Putrescine. Agmatine + H2O <=> Putrescine + Urea (R01157, EC 3.5.3.11). Catalysed by agmatinase: CEP67_09720.
* N4-Acetylaminobutanal => 4-Acetamidobutanoate. N4-Acetylaminobutanal + NAD+ + H2O <=> 4-Acetamidobutanoate + NADH + H+ (R05050, EC 1.2.1.3). Catalysed by aldehyde dehydrogenase (NAD+): CEP67_04635, CEP67_11725.
* L-Glutamate 5-semialdehyde => L-Glutamate. L-Glutamate 5-semialdehyde + NADP+ + H2O <=> L-Glutamate + NADPH + H+ (R13148, EC 1.2.1.88). Catalysed by 1-pyrroline-5-carboxylate dehydrogenase: pruA (CEP67_06635), pruA (CEP67_11635).
* L-Arginine => L-Ornithine. L-Arginine + H2O <=> L-Ornithine + Urea (R00551, EC 3.5.3.1). Catalysed by arginase: rocF (CEP67_04815).
* N(omega)-Hydroxyarginine => Nitric oxide. 2 N(omega)-Hydroxyarginine + Reduced flavodoxin + 2 Oxygen <=> 2 L-Citrulline + 2 Nitric oxide + Oxidized flavodoxin + 2 H2O (R11713, EC 1.14.14.47). Catalysed by nitric-oxide synthase, bacterial: CEP67_04005.
* L-Arginine => N(omega)-Hydroxyarginine. 2 L-Arginine + 2 Reduced flavodoxin + 2 Oxygen <=> 2 N(omega)-Hydroxyarginine + 2 Oxidized flavodoxin + 2 H2O (R11712, EC 1.14.14.47). Catalysed by nitric-oxide synthase, bacterial: CEP67_04005.
* 4-Aminobutyraldehyde => 4-Aminobutanoate. 4-Aminobutyraldehyde + NADP+ + H2O <=> 4-Aminobutanoate + NADPH + H+ (R01986, EC 1.2.1.3). Catalysed by aldehyde dehydrogenase (NAD+): CEP67_04635, CEP67_11725.
* 4-Aminobutyraldehyde => 4-Aminobutanoate. 4-Aminobutyraldehyde + NAD+ + H2O <=> 4-Aminobutanoate + NADH + H+ (R02549, EC 1.2.1.3). Catalysed by aldehyde dehydrogenase (NAD+): CEP67_04635, CEP67_11725.
* L-Glutamate 5-semialdehyde => L-Glutamate. L-Glutamate 5-semialdehyde + NAD+ + H2O <=> L-Glutamate + NADH + H+ (R00245, EC 1.2.1.88). Catalysed by 1-pyrroline-5-carboxylate dehydrogenase: pruA.
* (S)-1-Pyrroline-5-carboxylate => L-Glutamate. (S)-1-Pyrroline-5-carboxylate + NAD+ + 2 H2O <=> L-Glutamate + NADH + H+ (R00707, EC 1.2.1.88). Catalysed by 1-pyrroline-5-carboxylate dehydrogenase: pruA.
* L-1-Pyrroline-3-hydroxy-5-carboxylate => Hydroxyproline. Hydroxyproline + NAD+ <=> L-1-Pyrroline-3-hydroxy-5-carboxylate + NADH + H+ (R03291, EC 1.5.1.2). Catalysed by pyrroline-5-carboxylate reductase: proC.
* L-1-Pyrroline-3-hydroxy-5-carboxylate => Hydroxyproline. Hydroxyproline + NADP+ <=> L-1-Pyrroline-3-hydroxy-5-carboxylate + NADPH + H+ (R03293, EC 1.5.1.2). Catalysed by pyrroline-5-carboxylate reductase: proC.
* L-4-Hydroxyglutamate semialdehyde => L-erythro-4-Hydroxyglutamate. L-erythro-4-Hydroxyglutamate + NADH + H+ <=> L-4-Hydroxyglutamate semialdehyde + NAD+ + H2O (R05051, EC 1.2.1.88). Catalysed by 1-pyrroline-5-carboxylate dehydrogenase: pruA.
* L-erythro-4-Hydroxyglutamate => (4R)-4-Hydroxy-2-oxoglutarate. D-Aspartate + (4R)-4-Hydroxy-2-oxoglutarate <=> Oxaloacetate + L-erythro-4-Hydroxyglutamate (R05053, EC 2.6.1.21). Catalysed by D-alanine transaminase: dat (CEP67_03190).
* L-1-Pyrroline-3-hydroxy-5-carboxylate => L-erythro-4-Hydroxyglutamate. L-1-Pyrroline-3-hydroxy-5-carboxylate + NAD+ + 2 H2O <=> L-erythro-4-Hydroxyglutamate + NADH + H+ (R04444, EC 1.2.1.88). Catalysed by 1-pyrroline-5-carboxylate dehydrogenase: pruA.
* L-1-Pyrroline-3-hydroxy-5-carboxylate => L-erythro-4-Hydroxyglutamate. L-1-Pyrroline-3-hydroxy-5-carboxylate + NADP+ + 2 H2O <=> L-erythro-4-Hydroxyglutamate + NADPH + H+ (R04445, EC 1.2.1.88). Catalysed by 1-pyrroline-5-carboxylate dehydrogenase: pruA.

[Modules complete in this genome]
* Proline degradation, proline => glutamate (M00970)
* Proline metabolism (M00972)
